D-glucarate degradation in Kribbella sandramycini

Class: Carbohydrate acid metabolism. Proteins placed by automatic annotation (unreviewed entries).

Sub-pathway: 2,5-dioxopentanoate from D-glucarate
Step 2 of 2: 5-dehydro-4-deoxyglucarate dehydratase (EC 4.2.1.41). Genes: kdgD (HPO96_27280, A0A7Y4L436)
  5-dehydro-4-deoxy-D-glucarate + H(+) = 2,5-dioxopentanoate + CO2 + H2O [RHEA:24608]
